UDP-alpha-D-glucuronate biosynthesis in Phytohabitans houttuyneae

Class: Nucleotide-sugar biosynthesis. Proteins placed by automatic annotation (unreviewed entries).

Sub-pathway: UDP-alpha-D-glucuronate from UDP-alpha-D-glucose
Step 1 of 1: UDP-glucose 6-dehydrogenase (EC 1.1.1.22). Genes: Phou_048890 (A0A6V8KF75)
  UDP-alpha-D-glucose + 2 NAD(+) + H2O = UDP-alpha-D-glucuronate + 2 NADH + 3 H(+) [RHEA:23596]
